Gut microbiome atlas model msp_0967: Exchange and demand reactions
Organism: unclassified Sutterella (metagenomic species pangenome msp_0967)
123 reactions.

Boundary reactions, boundary, both ways: Cl-; Cu2+; Mg; Ca2+; H2O; H2; Fe2+; fe3; L-Alanine; L-Arginine; L-Asparagine; L-Aspartate; L-Cysteine; L-Glutamate; L-Glutamine; L-Histidine; L-Isoleucine; L-Leucine; L-Lysine; L-Methionine; L-Phenylalanine; L-Threonine; L-Tryptophan; L-Tyrosine; L-Valine; Glycine; L-Proline; Mn2+; Co2+; Folate; H+; Zn2+; L-Serine.
Boundary reactions, boundary, enters the system: Sulfate; Phosphate; D-Glucose; Adenosine; AMP; Deoxyadenosine; D-Ribose; Heme; HYXN; Inosine; L-Arabinose; Maltose; Niacin; Pyridoxal; Riboflavin; Thyminose; Uracil; Uridine; PAN; D-Mannose; Starch.
Boundary reactions, boundary, closed by default: NH3; Nitrite; O2; Amylotriose; BIOT; Cytidine; Cytosine; D-Alanine; Deoxyguanosine; Deoxyinosine; Deoxyuridine; D-Serine; Glycerol; GSH; Guanine; Homocysteine; L-Inositol; Ornithine; PPi; XAN; 5'-Deoxyadenosine; BET; Carnosine; Cys-Gly; Glycolaldehyde; Maltohexaose; Methanol; N-Acetyl-D-glucosamine; PM; Putrescine; Spermidine; Taurine; Thiamin; Adenine; Nicotinamide; 4-Hydroxybenzoate; D-Glutamate; Siroheme; Menaquinone 7; 2-Demethylmenaquinone 8; Menaquinone 8; Ubiquinone-8; ABEE; Neu5Ac; Nicotinamide ribonucleotide; 1,2-Diacyl-sn-glycerol dioctadecanoyl; Oxalate; L-Fucose; Arabinan; Amylose; H2O2; Sulfite; N2.
Boundary reactions, boundary, leaves the system: Biomass; Butyrate; D-Lactate; Ethanol; Formate; Propionate; CO2; Acetate; Succinate; H2S; Acetaldehyde; Choline; Acetoacetate; Fumarate; indol; Isovaleric acid.